One subsystem of EMBL GEMs Gracilibacillus boraciitolerans JCM 21714, a genome-scale metabolic model of Gracilibacillus boraciitolerans JCM 21714: 5 reactions and 8 genes.
The model file names no subsystems; reactions are grouped by the subsystem or pathway that their identifiers have in BiGG, VMH, KEGG or MetaCyc, so a group may be only a fragment of its pathway.

1. Fumarase, EC 4.2.1.2
   Fumarate + H2O ⇌ L-Malate  (cytosol)
   Genes: WP_035725305.1

2. Isocitrate dehydrogenase (NADP), EC 1.1.1.42
   Isocitrate + NADP+ ⇌ 2-Oxoglutarate + CO2 + NADPH  (cytosol)
   Genes: WP_035723025.1

3. 2 oxoglutarate decarboxylase, EC 4.1.1.71
   2-Oxoglutarate + H+ → CO2 + Succinic semialdehyde  (cytosol)
   Genes: WP_035724546.1

4. Succinate dehydrogenase, EC 1.3.5.1
   FADH2 + Fumarate → FAD + Succinate  (cytosol)
   Genes: WP_035722754.1 and WP_035722755.1 and WP_035722756.1

5. Succinyl-CoA synthetase (ADP-forming), EC 6.2.1.5
   ATP + CoA + Succinate ⇌ ADP + Phosphate + Succinyl-CoA  (cytosol)
   Genes: WP_035721468.1 and WP_035721474.1

Genes: WP_035725305.1, WP_035723025.1, WP_035724546.1, WP_035722754.1, WP_035722755.1, WP_035722756.1, WP_035721468.1, WP_035721474.1

Subsystem: Citric Acid Cycle